Coenzyme A biosynthesis in Rhodovulum adriaticum

Class: Cofactor biosynthesis. Proteins placed by automatic annotation (unreviewed entries).

Sub-pathway: CoA from (R)-pantothenate
Step 1 of 5: pantothenate kinase (EC 2.7.1.33). Genes: coaX (EV656_102186, A0A4R2NVS1)
  (R)-pantothenate + ATP = (R)-4'-phosphopantothenate + ADP + H(+) [RHEA:16373]
Step 3 of 5: phosphopantothenoylcysteine decarboxylase (EC 4.1.1.36); phosphopantothenate--cysteine ligase (CTP) (EC 6.3.2.5). Genes: coaBC (EV656_102491, A0A4R2NWY7)
  N-[(R)-4-phosphopantothenoyl]-L-cysteine + H(+) = (R)-4'-phosphopantetheine + CO2 [RHEA:16793]
  (R)-4'-phosphopantothenate + L-cysteine + CTP = N-[(R)-4-phosphopantothenoyl]-L-cysteine + CMP + diphosphate + H(+) [RHEA:19397]
Step 4 of 5: pantetheine-phosphate adenylyltransferase (EC 2.7.7.3). Genes: coaD (EV656_10478, A0A4R2NN74)
  (R)-4'-phosphopantetheine + ATP + H(+) = 3'-dephospho-CoA + diphosphate [RHEA:19801]
Step 5 of 5: dephospho-CoA kinase (EC 2.7.1.24). Genes: coaE (EV656_101456, A0A4R2P0F9)
  3'-dephospho-CoA + ATP = ADP + CoA + H(+) [RHEA:18245]
